L-isoleucine degradation I

Organism: Solanum tuberosum
Source: PotatoCyc table of 20230103 (computationally predicted pathway/genome database)

Identifier: ILEUDEG-PWY
Pathway class: L-isoleucine Degradation
Linked pathways: propanoyl-CoA -> propanoyl CoA degradation I
Evidence in the reference record: computational

Summary (from the reference record of this pathway):
In plants the branched-chain amino acids, leucine, isoleucine and valine, can be broken down. The end products of the catabolic pathways, acetyl-CoA, propionyl-CoA and acetoacetate, enter the TCA cycle to generate energy. The branched-chain amino acids promote their own degradations, but only during seed germination, senescence, or under sugar starvation. It suggests the degradation pathways provide alternative carbon sources for the plant during severe conditions. In addition, the branched-chain amino acids and their derived alpha-keto acids are cytotoxic. Thus the degradation pathways may be an important detoxification mechanism to prevent their build-up. Degradation of the three branched-chain amino acids shares the same enzymes for the initial steps. All the Arabidopsis enzymes for leucine degradation have been detected in mitochondria [PMID 14764908], suggesting a mitochondrial location of the pathway. A few later step enzymes for isoleucine and valine degradation were not detected in this organelle. Rather, they were found in peroxisomes. It is possible that the degradation of isoleucine and valine spans mitochondria and peroxisomes in Arabidopsis [PMID 14764908]. In some other plants including mung bean and sunflower, isolated peroxisomes can convert labeled branched-chain amino acids to propionyl- and acetyl-CoAs. It indicates peroxisomes could be the sole location of branched-chain amino acid degradation pathways in certain species [PMID 16666252, 16667190].

Steps:
1. L-isoleucine + 2-oxoglutarate => L-glutamate + (3S)-3-methyl-2-oxopentanoate (EC 2.6.1.42; BRANCHED-CHAINAMINOTRANSFERILEU-RXN)
   no enzyme is linked to this step in the database
2. (3S)-3-methyl-2-oxopentanoate + NAD+ + coenzyme A <=> 2-methylbutanoyl-CoA + NADH + CO2 (EC 1.2.1.25; 2KETO-3METHYLVALERATE-RXN)
   no enzyme is linked to this step in the database
3. 2-methylbutanoyl-CoA + an oxidized electron-transfer flavoprotein + H+ => (E)-2-methylcrotonoyl-CoA + a reduced electron-transfer flavoprotein (EC 1.3.8.5; 2-METHYLACYL-COA-DEHYDROGENASE-RXN)
   no enzyme is linked to this step in the database
4. (E)-2-methylcrotonoyl-CoA + H2O => (2S,3S)-3-hydroxy-2-methylbutanoyl-CoA (EC 4.2.1.17; TIGLYLCOA-HYDROXY-RXN)
   no enzyme is linked to this step in the database
5. NAD+ + (2S,3S)-3-hydroxy-2-methylbutanoyl-CoA => H+ + NADH + 2-methylacetoacetyl-CoA (EC 1.1.1.178; 1.1.1.178-RXN)
   no enzyme is linked to this step in the database
6. 2-methylacetoacetyl-CoA + coenzyme A <=> propanoyl-CoA + acetyl-CoA (EC 2.3.1.16; METHYLACETOACETYLCOATHIOL-RXN)
   no enzyme is linked to this step in the database
